One subsystem of AGORA2 Corynebacterium aurimucosum ATCC 700975, a genome-scale metabolic model of Corynebacterium aurimucosum ATCC 700975, version 2.01: 19 reactions and 16 genes.

reaction | equation | compartment | EC | gene rule | PMID
aconitase (half-reaction A, Citrate hydro-lyase) | Citrate <=> cis-Aconitate + Water | cytosol | 4.2.1.3 | g.2212.peg.597 and g.2212.peg.597 | -
aconitase (half-reaction B, Isocitrate hydro-lyase) | cis-Aconitate + Water <=> Isocitrate | cytosol | 4.2.1.3 | g.2212.peg.597 and g.2212.peg.597 | -
Isocitrate Dehydrogenase (NADP) | Isocitrate + Nicotinamide adenine dinucleotide phosphate => 2-Oxoglutarate + Carbon dioxide + Nicotinamide adenine dinucleotide phosphate - reduced | cytosol | 1.1.1.42 | 548476.7.1376_10.peg or 548476.7.1376_10.peg | -
2-oxoglutarate dehydrogenase | 2-Oxoglutarate + proton + Thiamine diphosphate => 3-Carboxy-1-hydroxypropyl-ThPP + Carbon dioxide | cytosol | 1.2.4.2 | 548476.7.322_11.peg | -
3-Carboxy-1-hydroxypropyl-ThPP:lipoamide | 3-Carboxy-1-hydroxypropyl-ThPP + lipoamide <=> S-Succinyldihydrolipoamide + Thiamine diphosphate | cytosol | 1.2.4.2 | 548476.7.322_11.peg | -
Oxaloacetate synthase, reversible | Citrate + Coenzyme A + proton <=> Acetyl-CoA + Water + Oxaloacetate | cytosol | 2.3.3.1, 2.3.3.3, 4.1.3.7 | 548476.7.560.peg | -
Malate Dehydrogenase | L-malate + Nicotinamide adenine dinucleotide <=> proton + Nicotinamide adenine dinucleotide - reduced + Oxaloacetate | cytosol | 1.1.1.299, 1.1.1.37 | 548476.7.2271_38.peg | -
ITP oxaloacetate carboxy lyase adding ITP phosphoenolpyruvate forming, irreversible | ITP(3-) + Oxaloacetate => Carbon dioxide + IDP(3-) + Phosphoenolpyruvate | cytosol | - | g.2212.peg.546 | -
succinate dehyrdogenase | Flavin adenine dinucleotide reduced + Ubiquinone-8 <=> Flavin adenine dinucleotide oxidized + Ubiquinol-8 | cytosol | 1.3.99.1 | g.2212.peg.1736 and g.2212.peg.1910 | -
fumarate reductase | Fumarate + Ubiquinol-8 => Ubiquinone-8 + Succinate | cytosol | 1.3.99.1 | - | -
succinate dehydrogenase | Flavin adenine dinucleotide oxidized + Succinate <=> Flavin adenine dinucleotide reduced + Fumarate | cytosol | 1.3.5.2 | g.2212.peg.1910 and g.2212.peg.1736 and unknown gene | -
Fumarase | Fumarate + Water <=> L-malate | cytosol | 4.2.1.2 | 548476.7.392_36.peg | -
(S)-Malate:FAD oxidoreductase, irreversible | Flavin adenine dinucleotide oxidized + L-malate => Flavin adenine dinucleotide reduced + Oxaloacetate | cytosol | - | g.2212.peg.466 | -
Malate dehydrogenase (ubiquinone 8 as acceptor) | L-malate + Ubiquinone-8 => Oxaloacetate + Ubiquinol-8 | cytosol | 1.1.5.4 | 548476.7.1929_40.peg | -
Malate dehydrogenase (menaquinone 8 as acceptor) | L-malate + Menaquinone 8 => Menaquinol 8 + Oxaloacetate | cytosol | 1.1.5.4 | 548476.7.1929_40.peg | -
succinate dehydrogenase (irreversible) | Ubiquinone-8 + Succinate => Fumarate + Ubiquinol-8 | cytosol | 1.3.5.2 | 548476.7.1637_28.peg or 548476.7.1638_27.peg or 548476.7.1639_30.peg | -
succinate dehydrogenase (irreversible) (menaquinone8) | Menaquinone 8 + Succinate => Fumarate + Menaquinol 8 | cytosol | - | 548476.7.1637_28.peg or 548476.7.1638_27.peg or 548476.7.1639_30.peg | -
succinyl-CoA synthetase (ADP-forming) | ATP + Coenzyme A + Succinate <=> ADP + hydrogenphosphate + Succinyl-CoA | cytosol | 6.2.1.5 | 548476.7.2434_20.peg or 548476.7.2435_21.peg | -
succinyl-CoA:enzyme N6-(dihydrolipoyl)lysine S-succinyltransferase, irreversible | dihydrolipoamide + Succinyl-CoA => S-Succinyldihydrolipoamide + Coenzyme A | cytosol | - | 548476.7.322_11.peg | -

Genes: 548476.7.322_11.peg, g.2212.peg.597, 548476.7.392_36.peg, 548476.7.1376_10.peg, g.2212.peg.466, 548476.7.2271_38.peg, 548476.7.1929_40.peg, g.2212.peg.546, 548476.7.560.peg, g.2212.peg.1910, g.2212.peg.1736, 548476.7.1637_28.peg, 548476.7.1638_27.peg, 548476.7.1639_30.peg, 548476.7.2434_20.peg, 548476.7.2435_21.peg

Subsystem: Citric acid cycle